GMP biosynthesis in Streptomyces lavendulae subsp. lavendulae

Class: Purine metabolism. Proteins placed by automatic annotation (unreviewed entries).

Sub-pathway: GMP from XMP (L-Gln route)
Step 1 of 1: GMP synthase (glutamine-hydrolyzing) (EC 6.3.5.2). Genes: guaA (SLAV_15515, A0A2K8PDY4)
  XMP + L-glutamine + ATP + H2O = GMP + L-glutamate + AMP + diphosphate + 2 H(+) [RHEA:11680]
